Protein homeostasis > ubiquitin-proteasome system > ubiquitin-fold protein deconjugation > ubiquitin deconjugation > OTU deubiquitinase activities > deubiquitinase (OTU6-12)
Avicennia marina, MapMan bin assignment (PLAZA 5.0)

Identifier: 19.2.3.1.2.5
Parent bin: Protein homeostasis > ubiquitin-proteasome system > ubiquitin-fold protein deconjugation > ubiquitin deconjugation > OTU deubiquitinase activities

Genes assigned to this bin (10):
MSTRG.21029, MSTRG.3031, MSTRG.27480, MSTRG.8137, MSTRG.21104, MSTRG.18679, MSTRG.5753, MSTRG.18768, MSTRG.23733, MSTRG.14881
